UDP-alpha-D-xylose biosynthesis in Arenibacter aquaticus

Class: Nucleotide-sugar biosynthesis. Proteins placed by automatic annotation (unreviewed entries).

Other members. Genes: EHW67_06770 (A0A430K7A7)
